Hydrogen sulfide biosynthesis in Neotabrizicola shimadae

Class: Sulfur metabolism. Proteins placed by automatic annotation (unreviewed entries).

Sub-pathway: sulfite from sulfate
Step 1 of 3: sulfate adenylyltransferase (EC 2.7.7.4); adenylyl-sulfate kinase (EC 2.7.1.25). Genes: cysC (JO391_01260, A0A8G0ZY23)
  sulfate + ATP + H(+) = adenosine 5'-phosphosulfate + diphosphate [RHEA:18133]
  adenosine 5'-phosphosulfate + ATP = 3'-phosphoadenylyl sulfate + ADP + H(+) [RHEA:24152]
